Glucosinolate biosynthesis - Momordica charantia (bitter melon)
KEGG pathway mcha00966
Organism: Momordica charantia (bitter melon) (Eukaryotes > Plants > Eudicots > Cucumber family)
Projected from a reference pathway through KEGG orthologs, so not all of it need apply to this organism.
Class: Metabolism > Biosynthesis of other secondary metabolites

Glucosinolates are biologically active secondary metabolites found in Brassicaceae (mustard family) and related families.These compounds are genetically variable within plant species and used as natural pesticides, such as against insect herbivores. All glucosinolates share a common structure consisting of a beta-thioglucose moiety, a sulfonated oxime moiety, and a variable aglycone side chain derived from an alpha-amino acid. Genes encoding glucosinolate biosynthetic enzymes have been identified in Arabidopsis thaliana by genetic polymorphisms and loss-of-function mutations. This map shows examples of side chain elongation in methionine-derived glucosinolates and the core pathway for biosynthesis of glucosinolates from amino acids.

## Reactions
* L-Leucine <=> 4-Methyl-2-oxopentanoate. L-Leucine + 2-Oxoglutarate <=> 4-Methyl-2-oxopentanoate + L-Glutamate (R01090, EC 2.6.1.42). Catalysed by branched-chain amino acid aminotransferase: 111005073, 111005883.
* L-Valine <=> 3-Methyl-2-oxobutanoic acid. L-Valine + 2-Oxoglutarate <=> 3-Methyl-2-oxobutanoic acid + L-Glutamate (R01214, EC 2.6.1.42). Catalysed by branched-chain amino acid aminotransferase: 111005073, 111005883.
* L-Isoleucine <=> (S)-3-Methyl-2-oxopentanoic acid. L-Isoleucine + 2-Oxoglutarate <=> (S)-3-Methyl-2-oxopentanoic acid + L-Glutamate (R02199, EC 2.6.1.42). Catalysed by branched-chain amino acid aminotransferase: 111005073, 111005883.
* 2-(2'-Methylthio)ethylmalic acid <=> 3-(2'-Methylthio)ethylmalic acid (R08620, EC 4.2.1.170). Catalysed by 3-isopropylmalate/(R)-2-methylmalate dehydratase large subunit: IIL1 (111005598).
* 2-Oxo-5-methylthiopentanoic acid <=> Homomethionine. 2-Oxo-5-methylthiopentanoic acid + L-Amino acid <=> Homomethionine + 2-Oxo acid (R08622, EC 2.6.1.-). Catalysed by branched-chain amino acid aminotransferase: 111005073, 111005883.
* 2-(3'-Methylthio)propylmalic acid <=> 3-(3'-Methylthio)propylmalic acid (R08624, EC 4.2.1.170). Catalysed by 3-isopropylmalate/(R)-2-methylmalate dehydratase large subunit: IIL1.
* 2-Oxo-6-methylthiohexanoic acid <=> Dihomomethionine. 2-Oxo-6-methylthiohexanoic acid + L-Amino acid <=> Dihomomethionine + 2-Oxo acid (R08626, EC 2.6.1.-). Catalysed by branched-chain amino acid aminotransferase: 111005073, 111005883.
* 2-(4'-Methylthio)butylmalic acid <=> 3-(4'-Methylthio)butylmalic acid (R08628, EC 4.2.1.170). Catalysed by 3-isopropylmalate/(R)-2-methylmalate dehydratase large subunit: IIL1.
* 2-(5'-Methylthio)pentylmalic acid <=> 3-(5'-Methylthio)pentylmalic acid (R08634, EC 4.2.1.170). Catalysed by 3-isopropylmalate/(R)-2-methylmalate dehydratase large subunit: IIL1.
* 2-(6'-Methylthio)hexylmalic acid <=> 3-(6'-Methylthio)hexylmalic acid (R08641, EC 4.2.1.170). Catalysed by 3-isopropylmalate/(R)-2-methylmalate dehydratase large subunit: IIL1.
* 2-(7'-Methylthio)heptylmalic acid <=> 3-(7'-Methylthio)heptylmalic acid (R08645, EC 4.2.1.170). Catalysed by 3-isopropylmalate/(R)-2-methylmalate dehydratase large subunit: IIL1.

## Compounds on the reference map, across all species
L-Methionine; L-Tryptophan; L-Phenylalanine; L-Tyrosine; L-Leucine; 3-Methyl-2-oxobutanoic acid; L-Valine; 4-Methyl-2-oxopentanoate; L-Isoleucine; (S)-3-Methyl-2-oxopentanoic acid; Benzyl-desulfoglucosinolate; 4-Methylthio-2-oxobutanoic acid; Glucotropaeolin; Indole-3-acetaldehyde oxime; (E)-2-Methylpropanal oxime; Phenylacetothiohydroximate; (E)-4-Hydroxyphenylacetaldoxime; Glucobrassicin; Glucoberteroin; Glucocochlearin; Glucoerucin; Glucoiberverin; Gluconasturtiin; Glucoputranjivin; Sinalbin; Indolylmethylthiohydroximate; Indolylmethyl-desulfoglucosinolate; S-(Indolylmethylthiohydroximoyl)-L-cysteine; 2-(2'-Methylthio)ethylmalic acid; 2-Oxo-5-methylthiopentanoic acid; 3-(2'-Methylthio)ethylmalic acid; Homomethionine; 2-(3'-Methylthio)propylmalic acid; 3-(3'-Methylthio)propylmalic acid; 2-Oxo-6-methylthiohexanoic acid; Dihomomethionine; 2-(4'-Methylthio)butylmalic acid; 3-(4'-Methylthio)butylmalic acid; 2-Oxo-7-methylthioheptanoic acid; Trihomomethionine; 2-(5'-Methylthio)pentylmalic acid; 3-(5'-Methylthio)pentylmalic acid; 2-Oxo-8-methylthiooctanoic acid; Tetrahomomethionine; 2-(6'-Methylthio)hexylmalic acid; 3-(6'-Methylthio)hexylmalic acid; 2-Oxo-9-methylthiononanoic acid; Pentahomomethionine; 2-(7'-Methylthio)heptylmalic acid; 3-(7'-Methylthio)heptylmalic acid; 2-Oxo-10-methylthiodecanoic acid; Hexahomomethionine; L-Homophenylalanine; 3-Phenylpropionaldoxim; S-(Phenylacetothiohydroximoyl)-L-cysteine; S-(Hydroxyphenylacetothiohydroximoyl)-L-cysteine; p-Hydroxyphenylacetothiohydroximate; p-Hydroxybenzyldesulphoglucosinolate; 4-Methylthiobutanaldoxime; S-(4-Methylthiobutylthiohydroximoyl)-L-cysteine; 4-Methylthiobutylthiohydroximate; 3-Methylthiopropyl-desulfoglucosinolate; 5-Methylthiopentanaldoxime; 6-Methylthiohexanaldoxime; 4-Methylthiobutyl-desulfoglucosinolate; 7-Methylthioheptanaldoxime; Glucolesquerellin; 8-Methylthiooctanaldoxime; 7-Methylthioheptyl glucosinolate; 9-Methylthiononanaldoxime; 8-Methylthiooctyl glucosinolate; 3-Methylbutyraldehyde oxime; 2-Methylpropyl glucosinolate; (E)-2-Methylbutanal oxime; (E)-Phenylacetaldoxime; 7-Methylthioheptyl-desulfoglucosinolate; 8-Methylthiooctyl-desulfoglucosinolate

## Related pathways
* Cysteine and methionine metabolism; Valine, leucine and isoleucine biosynthesis; Phenylalanine, tyrosine and tryptophan biosynthesis
